Pentose phosphate pathway in Polynucleobacter kasalickyi

Class: Carbohydrate degradation. Proteins placed by automatic annotation (unreviewed entries).

Sub-pathway: D-ribose 5-phosphate from D-ribulose 5-phosphate (non-oxidative stage)
Step 1 of 1: ribose-5-phosphate isomerase (EC 5.3.1.6). Genes: rpiA (SAMN06296008_11120, A0A1W2B180)
  aldehydo-D-ribose 5-phosphate = D-ribulose 5-phosphate [RHEA:14657]

Sub-pathway: D-glyceraldehyde 3-phosphate and beta-D-fructose 6-phosphate from D-ribose 5-phosphate and D-xylulose 5-phosphate (non-oxidative stage)
Step 2 of 3: transaldolase (EC 2.2.1.2). Genes: tal (SAMN06296008_11119, A0A1W2B1A5)
  D-sedoheptulose 7-phosphate + D-glyceraldehyde 3-phosphate = D-erythrose 4-phosphate + beta-D-fructose 6-phosphate [RHEA:17053]
